Organism: Brevundimonas subvibrioides ATCC 15264. Proteins placed by automatic annotation (unreviewed entries).

Sub-pathway: AMP from IMP
Step 1 of 2: adenylosuccinate synthase (EC 6.3.4.4). Genes: purA (Bresu_1275, D9QFA2)
  IMP + L-aspartate + GTP = N(6)-(1,2-dicarboxyethyl)-AMP + GDP + phosphate + 2 H(+) [RHEA:15753]
Step 2 of 2: adenylosuccinate lyase (EC 4.3.2.2). Genes: Bresu_1319 (D9QFR7)
  (2S)-2-[5-amino-1-(5-phospho-beta-D-ribosyl)imidazole-4-carboxamido]succinate = 5-amino-1-(5-phospho-beta-D-ribosyl)imidazole-4-carboxamide + fumarate [RHEA:23920]
  N(6)-(1,2-dicarboxyethyl)-AMP = fumarate + AMP [RHEA:16853]

Pathway: AMP biosynthesis via de novo pathway (purine metabolism) in Brevundimonas subvibrioides ATCC 15264.
